Thiamine diphosphate biosynthesis in Muribaculum intestinale

Class: Cofactor biosynthesis. Proteins placed by automatic annotation (unreviewed entries).

Sub-pathway: thiamine phosphate from 4-amino-2-methyl-5-diphosphomethylpyrimidine and 4-methyl-5-(2-phosphoethyl)-thiazole
Step 1 of 1: thiamine phosphate synthase (EC 2.5.1.3). Genes: thiE (A4V02_07920, A0A1B1SA64)
  4-methyl-5-(2-phosphooxyethyl)-thiazole + 4-amino-2-methyl-5-(diphosphooxymethyl)pyrimidine + H(+) = thiamine phosphate + diphosphate [RHEA:22328]
  2-(2-carboxy-4-methylthiazol-5-yl)ethyl phosphate + 4-amino-2-methyl-5-(diphosphooxymethyl)pyrimidine + 2 H(+) = thiamine phosphate + CO2 + diphosphate [RHEA:47848]
  2-[(2R,5Z)-2-carboxy-4-methylthiazol-5(2H)-ylidene]ethyl phosphate + 4-amino-2-methyl-5-(diphosphooxymethyl)pyrimidine + 2 H(+) = thiamine phosphate + CO2 + diphosphate [RHEA:47844]

Sub-pathway: thiamine diphosphate from thiamine phosphate
Step 1 of 1: thiamine-phosphate kinase (EC 2.7.4.16). Genes: thiL (A4V02_09275, A0A1B1SAS1)
  thiamine phosphate + ATP = thiamine diphosphate + ADP [RHEA:15913]

Not placed at a step:
Member: phosphomethylpyrimidine synthase (EC 4.1.99.17). Genes: thiC (A4V02_07930, A0A1B1SA31)
  5-amino-1-(5-phospho-beta-D-ribosyl)imidazole + S-adenosyl-L-methionine = 4-amino-2-methyl-5-(phosphooxymethyl)pyrimidine + CO + 5'-deoxyadenosine + formate + L-methionine + 3 H(+) [RHEA:24840]
Member: thiazole synthase (EC 2.8.1.10). Genes: thiG (A4V02_07925, A0A1B1SA41)
  [ThiS sulfur-carrier protein]-C-terminal-Gly-aminoethanethioate + 2-iminoacetate + 1-deoxy-D-xylulose 5-phosphate = [ThiS sulfur-carrier protein]-C-terminal Gly-Gly + 2-[(2R,5Z)-2-carboxy-4-methylthiazol-5(2H)-ylidene]ethyl phosphate + 2 H2O + H(+) [RHEA:26297]
